# RNA processing > RNA modification > thiolation > CTU1-URM1 pathway > CTU1-CTU2 tRNA thiouridylase complex

Organism: Dioscorea dumetorum
Source: MapMan bin assignment (PLAZA 5.0)

RNA processing > RNA modification > thiolation > CTU1-URM1 pathway > CTU1-CTU2 tRNA thiouridylase complex > component CTU1 (2):
DDU095G0018, DDU565G0038

RNA processing > RNA modification > thiolation > CTU1-URM1 pathway > CTU1-CTU2 tRNA thiouridylase complex > component CTU2 (2):
- DDU721G0002
- DDU029G0001

Identifier: 16.5.5.1.4
Parent bin: RNA processing > RNA modification > thiolation > CTU1-URM1 pathway
Child terms with annotated genes: RNA processing > RNA modification > thiolation > CTU1-URM1 pathway > CTU1-CTU2 tRNA thiouridylase complex > component CTU1 (2); RNA processing > RNA modification > thiolation > CTU1-URM1 pathway > CTU1-CTU2 tRNA thiouridylase complex > component CTU2 (2)
